FMN biosynthesis in candidate division MSBL1 archaeon SCGC-AAA259J03

Class: Cofactor biosynthesis. Proteins placed by automatic annotation (unreviewed entries).

Sub-pathway: FMN from riboflavin (CTP route)
Step 1 of 1: CTP-dependent riboflavin kinase (EC 2.7.1.161). Genes: ribK (AKJ39_01940, A0A656YX55)
  riboflavin + CTP = CDP + FMN + H(+) [RHEA:25021]
